Organism: Calamus simplicifolius
Source: MapMan bin assignment (PLAZA 5.0)

Genes assigned to this bin (5):
CALSI_Maker00033250, CALSI_Maker00033236, CALSI_Maker00042711, CALSI_Maker00045111, CALSI_Maker00033246

MapMan bin: Cell wall organisation > cutin and suberin > cuticular lipid formation > alkane-forming pathway > CER1-CER3 alkane-forming complex > aldehyde decarbonylase component CER1
Identifier: 21.9.1.7.1.1
Parent bin: Cell wall organisation > cutin and suberin > cuticular lipid formation > alkane-forming pathway > CER1-CER3 alkane-forming complex
